Protein biosynthesis > ribosome biogenesis > ribosome assembly
Marchantia polymorpha, MapMan bin assignment (MapMan store resource 538)

Identifier: 17.1.4
Parent bin: Protein biosynthesis > ribosome biogenesis
Child terms with annotated genes: Protein biosynthesis > ribosome biogenesis > ribosome assembly > ribosomal protein arginine N-methyltransferase (PRMT3) (1)

Protein biosynthesis > ribosome biogenesis > ribosome assembly > ribosomal protein arginine N-methyltransferase (PRMT3) (1):
mapoly0032s0165
